A KEGG organism pathway
Organism: Thalassospira xiamenensis (Prokaryotes > Bacteria > Alphaproteobacteria > Thalassospira)
Genes are placed on KEGG's reference pathway by orthology. The organism may not use every step.

[Reactions]
Formaldehyde => Formate. Formaldehyde + NAD+ + H2O <=> Formate + NADH + H+ (R00604, EC 1.2.1.46). Catalysed by glutathione-independent formaldehyde dehydrogenase: TH3_12995.
Chloroacetaldehyde => Chloroacetic acid. Chloroacetaldehyde + NAD+ + H2O <=> Chloroacetic acid + NADH + H+ (R05286, EC 1.2.1.3). Catalysed by aldehyde dehydrogenase (NAD+): TH3_17320, TH3_10130.
Chloroacetic acid => Glycolate. Chloroacetic acid + H2O <=> Glycolate + Hydrochloric acid (R05287, EC 3.8.1.2). Catalysed by 2-haloacid dehalogenase: TH3_06180, TH3_10275.
trans-3-Chloro-2-propene-1-ol => trans-3-Chloroallyl aldehyde. trans-3-Chloro-2-propene-1-ol + NAD+ <=> trans-3-Chloroallyl aldehyde + NADH + H+ (R05233, EC 1.1.1.1). Catalysed by S-(hydroxymethyl)glutathione dehydrogenase / alcohol dehydrogenase: TH3_18205; alcohol dehydrogenase, propanol-preferring: TH3_11895.
trans-3-Chloroallyl aldehyde => trans-3-Chloroacrylic acid. trans-3-Chloroallyl aldehyde + H2O <=> trans-3-Chloroacrylic acid + 2 H+ (R05237, EC 1.2.1.3). Catalysed by aldehyde dehydrogenase (NAD+): TH3_17320, TH3_10130.
cis-3-Chloro-2-propene-1-ol => cis-3-Chloroallyl aldehyde. cis-3-Chloro-2-propene-1-ol + NAD+ <=> cis-3-Chloroallyl aldehyde + NADH + H+ (R05234, EC 1.1.1.1). Catalysed by S-(hydroxymethyl)glutathione dehydrogenase / alcohol dehydrogenase: TH3_18205; alcohol dehydrogenase, propanol-preferring: TH3_11895.
cis-3-Chloroallyl aldehyde => cis-3-Chloroacrylic acid. cis-3-Chloroallyl aldehyde + H2O <=> cis-3-Chloroacrylic acid + 2 H+ (R05238, EC 1.2.1.3). Catalysed by aldehyde dehydrogenase (NAD+): TH3_17320, TH3_10130.

The pathway described above: Chloroalkane and chloroalkene degradation - Thalassospira xiamenensis
KEGG pathway txi00625
Class: Metabolism > Xenobiotics biodegradation and metabolism
